Propanoyl-CoA degradation in Rhipidura dahli

Class: Metabolic intermediate metabolism. Proteins placed by automatic annotation (unreviewed entries).

Sub-pathway: succinyl-CoA from propanoyl-CoA
Step 1 of 3: propionyl-CoA carboxylase (EC 6.4.1.3). Genes: Pcca (RHIDAH_R05728, A0A7K9VYE8)
  propanoyl-CoA + hydrogencarbonate + ATP = (S)-methylmalonyl-CoA + ADP + phosphate + H(+) [RHEA:23720]
  butanoyl-CoA + hydrogencarbonate + ATP = (2S)-ethylmalonyl-CoA + ADP + phosphate + H(+) [RHEA:59520]
